Glycerophospholipid metabolism in Levilactobacillus namurensis DSM 19117
Subsystem of Lactobacillus namurensis DSM 19117 (Tjmoutinho/Lactobacillus), a genome-scale metabolic model of Levilactobacillus namurensis DSM 19117. It holds 10 reactions and 11 genes.
The model file names no subsystems; reactions are grouped by the subsystem or pathway that their identifiers have in BiGG, VMH, KEGG or MetaCyc, so a group may be only a fragment of its pathway.

- H2O + Serine phosphoethanolamine <=> L-Serine + H+ + Phosphoethanolamine in the cytosol. Serine-phosphoethanolamine ethanolaminephosphohydrolase (EC 3.1.4.13), encoded by 1423773_._3_._peg_._338.
- CTP + Phosphoethanolamine <=> PPi + CDPethanolamine in the cytosol. CTP:ethanolamine-phosphate cytidylyltransferase (EC 2.7.7.14), encoded by 1423773_._3_._peg_._602.
- H2O + Glycerophosphocholine => H+ + Glycerol-3-phosphate + Choline in the cytosol. sn-Glycero-3-phosphocholine glycerophosphohydrolase (EC 3.1.4.2, 3.1.4.46), encoded by 1423773_._3_._peg_._1269 or 1423773_._3_._peg_._331 or 1423773_._3_._peg_._632 or 1423773_._3_._peg_._940.
- NADP + Glycerol-3-phosphate <=> NADPH + H+ + Glycerone-phosphate in the cytosol. sn-Glycerol-3-phosphate:NADP+ 2-oxidoreductase (EC 1.1.1.94), encoded by 1423773_._3_._peg_._1621 or 1423773_._3_._peg_._1621.
- NAD + Glycerol-3-phosphate <=> NADH + H+ + Glycerone-phosphate in the cytosol. sn-Glycerol-3-phosphate:NAD+ 2-oxidoreductase (EC 1.1.1.8, 1.1.1.94), encoded by 1423773_._3_._peg_._1621 or 1423773_._3_._peg_._1621.
- Glycerone-phosphate + Acyl-CoA <=> CoA + Acylglycerone phosphate in the cytosol. Acyl-CoA:glycerone-phosphate O-acyltransferase (EC 2.3.1.42), encoded by 1423773_._3_._peg_._1364.
- H2O + Glycerophosphoethanolamine <=> H+ + Glycerol-3-phosphate + Aminoethanol in the cytosol. sn-Glycero-3-phosphoethanolamine glycerophosphohydrolase (EC 3.1.4.2, 3.1.4.46), encoded by 1423773_._3_._peg_._1269 or 1423773_._3_._peg_._331 or 1423773_._3_._peg_._632 or 1423773_._3_._peg_._940.
- CTP + Glycerol-3-phosphate <=> PPi + CDPglycerol in the cytosol. CTP:sn-glycerol-3-phosphate cytidylyltransferase (EC 2.7.7.39), encoded by 1423773_._3_._peg_._260.
- Aminoethanol <=> NH3 + Acetaldehyde in the cytosol. ethanolamine ammonia-lyase (acetaldehyde-forming) (EC 4.3.1.7), encoded by 1423773_._3_._peg_._814.
- ATP + Choline <=> ADP + H+ + Phosphocholine in the cytosol. ATP:choline phosphotransferase (EC 2.7.1.32), encoded by 1423773_._3_._peg_._474.